Organism: Homo sapiens
Evidence: text mining, prediction, high-throughput screens or automatic expansion of pathway diagrams; not curated as such by hand

Text-mined or predicted regulation:
1. GLI1 (Transcription activator GLI1) represses transcription of [this gene product] [TFactS, DoRothEA confidence D; PMID 11719506]
2. Transcription factors without a cited paper, each regulates transcription of [this gene product]: CTCF, ETS1, GATA2, TFAP2C, VDR [PAZAR, DoRothEA confidence D]; E2F1, GATA1, MYC, YY1 [ENCODE-proximal]

Target: DARS2
Identifier: Q6PI48
Protein name: Aspartate--tRNA ligase, mitochondrial